# Phosphotransferase system (PTS) - Chryseoglobus sp. 28M-23
KEGG pathway chre02060
Organism: Chryseoglobus sp. 28M-23 (Prokaryotes > Bacteria > Actinomycetota > Microcella)
The steps and any description are KEGG's general ones. This genome's genes are matched to them by orthology.
Only part of this genome's gene assignments is listed here.
Class: Environmental Information Processing > Membrane transport

The phosphoenolpyruvate (PEP)-dependent phosphotransferase system (PTS) is a major mechanism used by bacteria for uptake of carbohydrates, particularly hexoses, hexitols, and disaccharides, where the source of energy is from PEP. The PTS consists of two general components, enzyme I (EI) and histidine phosphocarrier protein (HPr), and of membrane-bound sugar specific permeases (enzymes II). Each enzyme II (EII) complex consists of one or two hydrophobic integral membrane domains (domains C and D) and two hydrophilic domains (domains A and B). EII complexes may exist as distinct proteins or as a single multidomain protein. The PTS catalyzes the uptake of carbohydrates and their conversion into their respective phosphoesters during transport. There are four successive phosphoryl transfers in the PTS. Initial autophosphorylation of EI, using PEP as a substrate, is followed by transfer of the phosphoryl group from EI to HPr. EIIA catalyzes the self-phosphoryl transfer from HPr after which the phosphoryl group is transferred to histidine or cysteine residues of EIIB. The sugar is transported through the membrane-bound EIIC and is phosphorylated by the appropriate sugar-specific EIIB.

## Interactions and regulation (reference wiring, genes placed by orthology)
Key: -> activation, -| inhibition, => induced expression, =| repressed expression, --- binding, -+- dissociation, ..> indirect effect, -/- lost interaction, ... state change.
ptsP -> ptsP (phosphorylation)
Mannitol is linked to IE160_02395 [cmtB]/IE160_02390 [mtlA] (relation type not given)
IE160_02395 [cmtB]/IE160_02390 [mtlA] is linked to D-Mannitol 1-phosphate (relation type not given)
Ascorbate is linked to the complex of IE160_10195 [ulaC] + IE160_10190 [ulaB] (relation type not given)
The complex of IE160_10195 [ulaC] + IE160_10190 [ulaB] is linked to L-Ascorbate 6-phosphate (relation type not given)
Cellobiose/Chitobiose is linked to IE160_02375 [celA] (relation type not given)
IE160_02375 [celA] is linked to N,N'-Diacetylchitobiose 6'-phosphate/6-Phospho-beta-D-glucosyl-(1,4)-D-glucose (relation type not given)

## Genes
IE160_02375: hypothetical protein [K02760; EC 2.7.1.196, 2.7.1.205]
IE160_02395: PTS sugar transporter subunit IIA [K02798; EC 2.7.1.197]
IE160_02390: PTS mannitol transporter subunit IICB [K02800; EC 2.7.1.197]
IE160_10195: PTS sugar transporter subunit IIA [K02821; EC 2.7.1.194]
IE160_10190: PTS sugar transporter subunit IIB [K02822; EC 2.7.1.194]
ptsP (IE160_02385): phosphoenolpyruvate--protein phosphotransferase [K08483; EC 2.7.3.9]
ptsP (IE160_01430): phosphoenolpyruvate--protein phosphotransferase [K23993; EC 2.7.3.9, 2.7.1.202]
